DNA replication - Actinokineospora sp. UTMC 2448
KEGG pathway actu03030
Organism: Actinokineospora sp. UTMC 2448 (Prokaryotes > Bacteria > Actinomycetota > Actinokineospora)
Derived from the reference map by orthology, which does not show that the pathway is active here.
Class: Genetic Information Processing > Replication and repair

[Genes]
- polC_1 (Actkin_01577): DNA polymerase III PolC-type [K02342; EC 2.7.7.7]
- dnaE (Actkin_04666): DNA polymerase III subunit alpha [K02337; EC 2.7.7.7]
- dnaX_1 (Actkin_00232): DNA polymerase III subunit gamma/tau [K02343; EC 2.7.7.7]
- dnaX_2 (Actkin_00309): DNA polymerase III subunit gamma/tau [K02341; EC 2.7.7.7]
- Actkin_01398: DNA polymerase III subunit delta [K02340; EC 2.7.7.7]
- dnaN_1 (Actkin_00003): DNA polymerase III subunit beta [K02338; EC 2.7.7.7]
- dnaN_2 (Actkin_00271): DNA polymerase III subunit beta [K02338; EC 2.7.7.7]
- dnaB (Actkin_06443): Replicative DNA helicase [K02314; EC 5.6.2.3]
- dnaG (Actkin_01467): DNA primase [K02316; EC 2.7.7.101]
- ssb_1 (Actkin_04339): Helix-destabilizing protein [K03111]
- ssb_2 (Actkin_06440): Helix-destabilizing protein [K03111]
- rnhA (Actkin_03937): Ribonuclease HI [K03469; EC 3.1.26.4]
- pspA_2 (Actkin_00935): Phosphoserine phosphatase 1 [K22316; EC 3.1.26.4, 3.1.3.73]
- rnhB (Actkin_04870): Ribonuclease HII [K03470; EC 3.1.26.4]
- polA_3 (Actkin_04076): DNA polymerase I [K02335; EC 2.7.7.7]
- ligA_1 (Actkin_03491): DNA ligase [K01972; EC 6.5.1.2]
- ligA_2 (Actkin_05005): DNA ligase [K01972; EC 6.5.1.2]
